A KEGG organism pathway
Organism: Panthera pardus (leopard) (Eukaryotes > Animals > Mammals > Carnivora)
Projected from a reference pathway through KEGG orthologs, so not all of it need apply to this organism.

Reaction sequence 1
1. Propanoyl-CoA => (S)-Methylmalonyl-CoA. ATP + Propanoyl-CoA + HCO3- <=> ADP + Orthophosphate + (S)-Methylmalonyl-CoA (R01859, EC 6.4.1.3). Catalysed by propionyl-CoA carboxylase alpha subunit: PCCA (109264105); propionyl-CoA carboxylase beta subunit: PCCB (109259608).
2. (S)-Methylmalonyl-CoA <=> (R)-Methylmalonyl-CoA. (R)-Methylmalonyl-CoA <=> (S)-Methylmalonyl-CoA (R02765, EC 5.1.99.1). Catalysed by methylmalonyl-CoA/ethylmalonyl-CoA epimerase: MCEE (109273319).
3. (R)-Methylmalonyl-CoA <=> Succinyl-CoA (R00833, EC 5.4.99.2). Catalysed by methylmalonyl-CoA mutase: MMUT (109271724).

Reaction sequence 2 (genes listed for only part of it)
1. Propanoyl-CoA <=> Propenoyl-CoA. Electron-transferring flavoprotein + Propanoyl-CoA <=> Reduced electron-transferring flavoprotein + Propenoyl-CoA (R04432, EC 1.3.8.1). Catalysed by butyryl-CoA dehydrogenase: ACADS (109277518). Alternatively: Propanoyl-CoA + Oxygen <=> Propenoyl-CoA + Hydrogen peroxide (R12356, EC 1.3.3.6). Catalysed by acyl-CoA oxidase: ACOX3 (109269729), ACOX1 (109276909).
2. Propenoyl-CoA <=> 3-Hydroxypropionyl-CoA. 3-Hydroxypropionyl-CoA <=> Propenoyl-CoA + H2O (R03045, EC 4.2.1.17). Catalysed by enoyl-CoA hydratase: ECHS1 (109256705); enoyl-CoA hydratase / 3-hydroxyacyl-CoA dehydrogenase / 3,2-trans-enoyl-CoA isomerase: EHHADH (109275245); enoyl-CoA hydratase / long-chain 3-hydroxyacyl-CoA dehydrogenase: HADHA (109267284).
3. 3-Hydroxypropionyl-CoA => 3-Hydroxypropanoate. 3-Hydroxypropanoate + CoA <=> 3-Hydroxypropionyl-CoA + H2O (R03158, EC 3.1.2.4). Catalysed by 3-hydroxyisobutyryl-CoA hydrolase: HIBCH (109274497).
4. 3-Hydroxypropanoate <=> 3-Oxopropanoate. Reaction R01608. No gene is listed for this step.
5. 3-Oxopropanoate => Acetyl-CoA. 3-Oxopropanoate + CoA + NAD+ <=> Acetyl-CoA + CO2 + NADH + H+ (R00705, EC 1.2.1.18, 1.2.1.27). Catalysed by malonate-semialdehyde dehydrogenase (acetylating) / methylmalonate-semialdehyde dehydrogenase: ALDH6A1 (109253816). Alternatively: 3-Oxopropanoate + CoA + NADP+ <=> Acetyl-CoA + CO2 + NADPH + H+ (R00706, EC 1.2.1.18). Catalysed by malonate-semialdehyde dehydrogenase (acetylating) / methylmalonate-semialdehyde dehydrogenase: ALDH6A1.

Further reactions
  Propanoyl-CoA <=> Propionyladenylate. Propionyladenylate + CoA <=> AMP + Propanoyl-CoA (R00926, EC 6.2.1.1, 6.2.1.17). Catalysed by acetyl-CoA synthetase: ACSS1 (109259573), ACSS2 (109272526); propionyl-CoA synthetase: ACSS3 (109270563).
  Propionyladenylate <=> Propanoate. ATP + Propanoate <=> Diphosphate + Propionyladenylate (R01354, EC 6.2.1.1, 6.2.1.17). Catalysed by acetyl-CoA synthetase: ACSS1, ACSS2; propionyl-CoA synthetase: ACSS3.
  Thiamin diphosphate + 2-Oxobutanoate => 2-(alpha-Hydroxypropyl)thiamine diphosphate. 2-Oxobutanoate + Thiamin diphosphate <=> 2-(alpha-Hydroxypropyl)thiamine diphosphate + CO2 (R10996, EC 1.2.4.4). Catalysed by 2-oxoisovalerate dehydrogenase E1 component subunit alpha: BCKDHA (109257969); 2-oxoisovalerate dehydrogenase E1 component subunit beta: BCKDHB (109263332).
  2-(alpha-Hydroxypropyl)thiamine diphosphate + Enzyme N6-(lipoyl)lysine <=> Enzyme N6-(S-propyldihydrolipoyl)lysine + Thiamin diphosphate (R10997, EC 1.2.4.4). Catalysed by 2-oxoisovalerate dehydrogenase E1 component subunit alpha: BCKDHA; 2-oxoisovalerate dehydrogenase E1 component subunit beta: BCKDHB.
  Enzyme N6-(S-propyldihydrolipoyl)lysine => Enzyme N6-(dihydrolipoyl)lysine + Propanoyl-CoA. Propanoyl-CoA + Enzyme N6-(dihydrolipoyl)lysine <=> CoA + Enzyme N6-(S-propyldihydrolipoyl)lysine (R10998, EC 2.3.1.168). Catalysed by 2-oxoisovalerate dehydrogenase E2 component (dihydrolipoyl transacylase): DBT (109271920).
  Enzyme N6-(dihydrolipoyl)lysine => Enzyme N6-(lipoyl)lysine. Enzyme N6-(dihydrolipoyl)lysine + NAD+ <=> Enzyme N6-(lipoyl)lysine + NADH + H+ (R07618, EC 1.8.1.4). Catalysed by dihydrolipoyl dehydrogenase: DLD (109268057).
  beta-Alanine <=> 3-Oxopropanoate. beta-Alanine + 2-Oxoglutarate <=> 3-Oxopropanoate + L-Glutamate (R00908, EC 2.6.1.19). Catalysed by 4-aminobutyrate aminotransferase / (S)-3-amino-2-methylpropionate transaminase: ABAT (109278293).
  Acetyl-CoA => Malonyl-CoA. ATP + Acetyl-CoA + HCO3- <=> ADP + Orthophosphate + Malonyl-CoA (R00742, EC 6.4.1.2). Catalysed by acetyl-CoA carboxylase / biotin carboxylase 2: ACACB (109277478); acetyl-CoA carboxylase / biotin carboxylase 1: ACACA (109251979).
  Malonyl-CoA => Acetyl-CoA. Malonyl-CoA <=> Acetyl-CoA + CO2 (R00233, EC 4.1.1.9). Catalysed by malonyl-CoA decarboxylase: MLYCD (109245626).
  (S)-Methylmalonyl-CoA => Propanoyl-CoA. (S)-Methylmalonyl-CoA <=> Propanoyl-CoA + CO2 (R00923, EC 4.1.1.-). Catalysed by ethylmalonyl-CoA/methylmalonyl-CoA decarboxylase: ECHDC1 (109248516).
  (S)-Methylmalonate semialdehyde => Propanoyl-CoA. (S)-Methylmalonate semialdehyde + CoA + NAD+ <=> Propanoyl-CoA + CO2 + NADH + H+ (R00935, EC 1.2.1.27). Catalysed by malonate-semialdehyde dehydrogenase (acetylating) / methylmalonate-semialdehyde dehydrogenase: ALDH6A1.
  Succinate <=> Succinyl-CoA. GTP + Succinate + CoA <=> GDP + Orthophosphate + Succinyl-CoA (R00432, EC 6.2.1.4). Catalysed by succinyl-CoA synthetase alpha subunit: SUCLG1 (109263632); succinyl-CoA synthetase beta subunit: SUCLA2 (109265947), SUCLG2 (109279041).
  2-Hydroxybutanoic acid <=> 2-Oxobutanoate. 2-Hydroxybutanoic acid + NAD+ <=> 2-Oxobutanoate + NADH + H+ (R01000, EC 1.1.1.27). Catalysed by L-lactate dehydrogenase: LDHAL6B (109245354), LDHB (109268724), LDHA (109271220), LDHC (109271223), 109274744.

The pathway described above: Propanoate metabolism - Panthera pardus (leopard)
KEGG pathway ppad00640
Class: Metabolism > Carbohydrate metabolism

Modules complete in this genome
  Propanoyl-CoA metabolism, propanoyl-CoA => succinyl-CoA (M00741)
